Pathway: Folate transport and metabolism - Corynebacterium ureicelerivorans
KEGG pathway cuv04981
Organism: Corynebacterium ureicelerivorans (Prokaryotes > Bacteria > Actinomycetota > Corynebacterium)
Projected from a reference pathway through KEGG orthologs, so not all of it need apply to this organism.
Class: Organismal Systems > Digestive system

[Genes]
* CUREI_03760: hypothetical protein [K01934; EC 6.3.3.2]
* CUREI_03590: diacylglycerol kinase [K00287; EC 1.5.1.3]
* CUREI_04205: serine hydroxymethyltransferase [K00600; EC 2.1.2.1]
* CUREI_03595: thymidylate synthase [K00560; EC 2.1.1.45]
